# Carbapenem biosynthesis - Nitrosomonas sp. AL212
KEGG pathway nit00332
Organism: Nitrosomonas sp. AL212 (Prokaryotes > Bacteria > Betaproteobacteria > Nitrosomonas)
Projected from a reference pathway through KEGG orthologs, so not all of it need apply to this organism.
Class: Metabolism > Biosynthesis of other secondary metabolites

## Reactions
  L-Glutamate => L-Glutamyl 5-phosphate. ATP + L-Glutamate <=> ADP + L-Glutamyl 5-phosphate (R00239, EC 2.7.2.11). Catalysed by glutamate 5-kinase: NAL212_1041.
  L-Glutamyl 5-phosphate => L-Glutamate 5-semialdehyde. L-Glutamate 5-semialdehyde + Orthophosphate + NADP+ <=> L-Glutamyl 5-phosphate + NADPH + H+ (R03313, EC 1.2.1.41). Catalysed by glutamate-5-semialdehyde dehydrogenase: NAL212_1336.
